A KEGG organism pathway
Organism: Pseudomonas wenzhouensis (Prokaryotes > Bacteria > other Gammaproteobacteria > Pseudomonas)
Projected from a reference pathway through KEGG orthologs, so not all of it need apply to this organism.

[Genes]
htpG (J7655_11590): molecular chaperone HtpG [K04079]
J7655_04755: tRNA-Met [K14230]
J7655_13345: tRNA-Met [K14230]
J7655_13350: tRNA-Met [K14230]
J7655_16590: tRNA-Met [K14230]
J7655_18790: tRNA-Ile [K14230]
dnaK (J7655_16675): molecular chaperone DnaK [K04043]
groL (J7655_17075): chaperonin GroEL [K04077; EC 5.6.1.7]

This pathway is Integrated stress response (ISR) signaling pathway - Pseudomonas wenzhouensis.
KEGG pathway pwz04156
Class: Cellular Processes > Cell growth and death
